EIF5A hypusination in Thermosphaera chiliense

Class: Protein modification. Proteins placed by automatic annotation (unreviewed entries).

Member: deoxyhypusine synthase (EC 2.5.1.46). Genes: dys (IMZ38_04320, A0A7M1UNU5)
  [eIF5A protein]-L-lysine + spermidine = [eIF5A protein]-deoxyhypusine + propane-1,3-diamine [RHEA:33299]
